Aromatic amino acid biosynthesis in Parviterribacteraceae bacterium J379

Genome GCA_024666565.1 (Actinomycetota); 18 of 23 orthologous groups present.

- AroGA, 3-deoxy-D-arabino-heptulosonate 7-phosphate (DAHP) synthase (COG2876; EC 2.5.1.54): LRS13_15245 (UUY02068.1, 342 aa)
- AroG2, 3-deoxy-D-arabino-heptulosonate 7-phosphate (DAHP) synthase (COG3200; EC 2.5.1.54): LRS13_03005 (UUY04521.1, 460 aa)
- AroB, 3-dehydroquinate synthetase (COG0337; EC 4.2.3.4): LRS13_18315 (UUY02628.1, 501 aa)
- AroQ, 3-dehydroquinate dehydratase (COG0757; EC 4.2.1.10): LRS13_18310 (UUY02627.1, 148 aa)
- AroE, Shikimate 5-dehydrogenase (COG0169; EC 1.1.1.25): LRS13_18480 (UUY02660.1, 275 aa)
- AroK, Shikimate kinase (COG0703; EC 2.7.1.71): LRS13_18315 (UUY02628.1, 501 aa)
- AroA, 5-enolpyruvylshikimate-3-phosphate synthase (COG0128; EC 2.5.1.19): LRS13_15255 (UUY02070.1, 433 aa)
- AroC, Chorismate synthase (COG0082; EC 4.2.3.5): LRS13_18320 (UUY02629.1, 386 aa)
- AroH, Chorismate mutase AroH (COG4401; EC 5.4.99.5): LRS13_15205 (UUY02060.1, 121 aa)
- PheA2, Prephenate dehydratase (COG0077; EC 4.2.1.51): LRS13_03945 (UUY04691.1, 273 aa)
- TyrA, Prephenate dehydrogenase (COG0287; EC 1.3.1.12): LRS13_15250 (UUY02069.1, 352 aa)
- TrpE, Anthranilate/para-aminobenzoate synthases component I (COG0147): LRS13_14235 (UUY01882.1, 670 aa), LRS13_19605 (UUY02868.1, 492 aa)
- PabA, Anthranilate/para-aminobenzoate synthase component II (glutamine amidotransferase) (COG0512): LRS13_19600 (UUY02867.1, 188 aa)
- TrpD, Anthranilate phosphoribosyltransferase glycosyltransferase domain (COG0547; EC 2.4.2.18): LRS13_19590 (UUY06341.1, 241 aa), LRS13_21220 (UUY03165.1, 349 aa)
- TrpF, Phosphoribosylanthranilate isomerase (COG0135; EC 5.3.1.24): LRS13_19545 (UUY02859.1, 219 aa)
- TrpC, Indole-3-glycerol phosphate synthase (COG0134; EC 4.1.1.48): LRS13_19585 (UUY06340.1, 266 aa)
- TrpA, Tryptophan synthase alpha chain (COG0159; EC 4.2.1.20): LRS13_19535 (UUY02857.1, 272 aa)
- TrpB, Tryptophan synthase beta chain (COG0133; EC 4.2.1.20): LRS13_19540 (UUY02858.1, 393 aa)
Not found in this genome: AroG1 (COG0722), AroD (COG0710), AroK2 (COG1685), PheA (COG1605), TrpB2 (COG1350)
